AGORA2 Klebsiella pneumoniae ERR2221121: Cell wall biosynthesis
Organism: Klebsiella pneumoniae ERR2221121
47 reactions and 26 genes.
Reactions are grouped by the subsystem they have in other AGORA2 strains.

1. Ethanolamine ammonia-lyase (ETHAAL), EC 4.3.1.7
   Ethanolamine → Acetaldehyde + Ammonium  (cytoplasm)
   Genes: ERR2221121.contigs.RAST.CDS.5405 or ERR2221121.contigs.RAST.CDS.2506 or ERR2221121.contigs.RAST.CDS.5404 or ERR2221121.contigs.RAST.CDS.2507

2. glucosamine-1-phosphate N-acetyltransferase (G1PACT), EC 2.3.1.157
   Acetyl-CoA + D-Glucosamine 1-phosphate → N-Acetyl-D-glucosamine 1-phosphate + CoA + H+  (cytoplasm)
   Genes: ERR2221121.contigs.RAST.CDS.3287 and ERR2221121.contigs.RAST.CDS.3287

3. glutamine synthetase (uaaAgld) (GLNSP1), EC 6.3.1.2
   ATP + Ammonium + Undecaprenyl-diphospho-N-acetylmuramoyl-(N-acetylglucosamine)-L-alanyl-D-glutamyl-L-lysyl-D-alanyl-D-alanine → ADP + H+ + phosphate + Undecaprenyl-diphospho-N-acetylmuramoyl-(N-acetylglucosamine)-L-alanyl-D-glutaminyl-L-lysyl-D-alanyl-D-alanine  (cytoplasm)
   Genes: ERR2221121.contigs.RAST.CDS.2784

4. Hexadecanoyl(palmitoyl)-glycerol-3-phosphate O-acyltransferase (HDG3PACT)
   Glycerol 3-phosphate + fa6coa,Iso-C16:0 CoA Isohexadecanoyl-CoA ⇌ 1-hexadecanoyl-sn-glycerol 3-phosphate + CoA  (cytoplasm)
   Genes: ERR2221121.contigs.RAST.CDS.1214 or (ERR2221121.contigs.RAST.CDS.2112 and ERR2221121.contigs.RAST.CDS.4514)

5. phosphoglucosamine mutase (PGAMT), EC 5.4.2.10
   D-Glucosamine 1-phosphate ⇌ D-Glucosamine 6-phosphate  (cytoplasm)
   Genes: ERR2221121.contigs.RAST.CDS.1693

6. Polyglycerol-phosphate alpha-glucosyltransferase (PGPGT)
   Prenol-45n teichoic acid + 45 UDPglucose ⇌ 45 H+ + Prenol-45n teichoic acid-glucose substituted + 45 UDP  (cytoplasm)
   Genes: ERR2221121.contigs.RAST.CDS.2267

7. Teichoic acid glucose substituted export (TECAGE)
   Peptidoglycan polymer (n-1 subunits) + Prenol-45n teichoic acid-glucose substituted ⇌ glycerol teichoic acid (n=45), linked, glucose substituted + Undecaprenyl phosphate  (cytoplasm)
   Genes: unknown gene and ERR2221121.contigs.RAST.CDS.5109

8. UDP-N-acetylglucosamine:undecaprenylphosphate N-acetylglucosamine -1-phosphate transferase (ACGAMT), EC 2.7.8.33
   UDP-N-acetyl-alpha-D-glucosamine(2-) + Undecaprenyl phosphate → UMP + Undecaprenyl diphospho N-acetyl-glucosamine  (cytoplasm)
   Genes: ERR2221121.contigs.RAST.CDS.1834 or ERR2221121.contigs.RAST.CDS.4634

9. phospho-N-acetylmuramoyl-pentapeptide-transferase (gamma-glutamate) (PAPPT2), EC 2.7.8.13
   UDP-N-acetylmuramoyl-L-alanyl-gamma-D-glutamyl-L-lysyl-D-alanyl-D-alanine + Undecaprenyl phosphate → Undecaprenyl-diphospho-N-acetylmuramoyl-L-alanyl-gamma-D-glutamyl-L-lysyl-D-alanyl-D-alanine + UMP  (cytoplasm)
   Genes: ERR2221121.contigs.RAST.CDS.1939

10. UDP-N-acetylglucosamine-N-acetylmuramyl-(pentapeptide)pyrophosphoryl-undecaprenol N-acetylglucosamine transferase (UAGPT2), EC 2.4.1.227
   Undecaprenyl-diphospho-N-acetylmuramoyl-L-alanyl-gamma-D-glutamyl-L-lysyl-D-alanyl-D-alanine + UDP-N-acetyl-alpha-D-glucosamine(2-) → H+ + Undecaprenyl-diphospho-N-acetylmuramoyl-(N-acetylglucosamine)-L-alanyl-gamma-D-glutamyl-L-lysyl-D-alanyl-D-alanine + UDP  (cytoplasm)
   Genes: ERR2221121.contigs.RAST.CDS.1942

11. glutamine synthetase (uaaGgla) (GLNSP2), EC 6.3.1.2
   ATP + Ammonium + Undecaprenyl-diphospho-N-acetylmuramoyl-(N-acetylglucosamine)-L-alanyl-gamma-D-glutamyl-L-lysyl-D-alanyl-D-alanine → ADP + H+ + phosphate + Undecaprenyl-diphospho-N-acetylmuramoyl-(N-acetylglucosamine)-L-alanyl-D-isoglutaminyl-L-lysyl-D-alanyl-D-alanine  (cytoplasm)
   Genes: ERR2221121.contigs.RAST.CDS.2784

12. phospho-N-acetylmuramoyl-pentapeptide-transferase (meso-2,6-diaminopimelate) (PAPPT3), EC 2.7.8.13
   Undecaprenyl phosphate + UDP-N-acetylmuramoyl-L-alanyl-D-glutamyl-meso-2,6-diaminopimeloyl-D-alanyl-D-alanine → Undecaprenyl-diphospho-N-acetylmuramoyl-L-alanyl-D-glutamyl-meso-2,6-diaminopimeloyl-D-alanyl-D-alanine + UMP  (cytoplasm)
   Genes: ERR2221121.contigs.RAST.CDS.1939

13. UDP-N-acetylglucosamine-N-acetylmuramyl-(pentapeptide)pyrophosphoryl-undecaprenol N-acetylglucosamine transferase (UAGPT3), EC 2.4.1.227
   UDP-N-acetyl-alpha-D-glucosamine(2-) + Undecaprenyl-diphospho-N-acetylmuramoyl-L-alanyl-D-glutamyl-meso-2,6-diaminopimeloyl-D-alanyl-D-alanine → H+ + Undecaprenyl-diphospho-N-acetylmuramoyl-(N-acetylglucosamine)-L-ala-D-glu-meso-2,6-diaminopimeloyl-D-ala-D-ala + UDP  (cytoplasm)
   Genes: ERR2221121.contigs.RAST.CDS.1942

14. glutamine synthetase (uaagmda) (GLNSP3), EC 6.3.1.2
   ATP + Ammonium + Undecaprenyl-diphospho-N-acetylmuramoyl-(N-acetylglucosamine)-L-ala-D-glu-meso-2,6-diaminopimeloyl-D-ala-D-ala → ADP + H+ + phosphate + Undecaprenyl-diphospho-N-acetylmuramoyl-(N-acetylglucosamine)-L-alanyl-D-glutaminyl-meso-2,6-diaminopimeloyl-D-alanyl-D-alanine  (cytoplasm)
   Genes: ERR2221121.contigs.RAST.CDS.2784

15. Peptidoglycan subunit synthesis (PEPGLY)
   Peptidoglycan polymer (n-1 subunits) + H+ + Undecaprenyl-diphospho-N-acetylmuramoyl-(N-acetylglucosamine)-L-ala-D-glu-meso-2,6-diaminopimeloyl-D-ala-D-ala → Peptidoglycan polymer (n subunits) + CO2 + Undecaprenyl diphosphate  (cytoplasm)
   Genes: ERR2221121.contigs.RAST.CDS.4166 or ERR2221121.contigs.RAST.CDS.2020

16. undecaprenyl-diphosphatase (UDCPDP), EC 3.6.1.27
   H2O + Undecaprenyl diphosphate → H+ + phosphate + Undecaprenyl phosphate  (cytoplasm)
   Genes: ERR2221121.contigs.RAST.CDS.4516

17. Teichoic acid D-alanine substituted export (TECAAE)
   Peptidoglycan polymer (n-1 subunits) + Prenol-45n teichoic acid-alanine substituted ⇌ glycerol teichoic acid (n=45), linked, D-ala substituted + Undecaprenyl phosphate  (cytoplasm)
   Genes: ERR2221121.contigs.RAST.CDS.5109 and unknown gene

18. Teichoic acid unsubstituted export (TECAUE)
   Peptidoglycan polymer (n-1 subunits) + Prenol-45n teichoic acid ⇌ glycerol teichoic acid (n=45), linked, unsubstituted + Undecaprenyl phosphate  (cytoplasm)
   Genes: ERR2221121.contigs.RAST.CDS.5109 and unknown gene

19. Stearoyl-glycerol-3-phosphate O-acyltransferase (SGAT)
   Glycerol 3-phosphate + Stearoyl-CoA (n-C18:0CoA) → 1-octadecanoyl-sn-glycerol 3-phosphate + CoA  (cytoplasm)
   Genes: ERR2221121.contigs.RAST.CDS.1214 or (ERR2221121.contigs.RAST.CDS.4514 and ERR2221121.contigs.RAST.CDS.2112)

20. Tetradecanoyl-CoA(myristoyl)-glycerol-3-phosphate O-acyltransferase (TDG3PACT)
   Glycerol 3-phosphate + Tetradecanoyl-CoA (n-C14:0CoA) ⇌ 1-tetradecanoyl-sn-glycerol 3-phosphate + CoA  (cytoplasm)
   Genes: ERR2221121.contigs.RAST.CDS.1214 or (ERR2221121.contigs.RAST.CDS.2112 and ERR2221121.contigs.RAST.CDS.4514)

21. dTDP-4-amino-4,6-dideoxy-D-glucose transaminase (TDPAGTA), EC 2.6.1.59
   dTDP-4-dehydro-6-deoxy-alpha-D-glucose(2-) + L-glutamate → 2-Oxoglutarate + dTDP-4-amino-4,6-dideoxy-D-galactose  (cytoplasm)
   Genes: ERR2221121.contigs.RAST.CDS.1841

22. dTDP-4-amino-4,6-dideoxy-D-glucose acetyltransferase (TDPADGAT), EC 2.3.1.210
   Acetyl-CoA + dTDP-4-amino-4,6-dideoxy-D-galactose → CoA + dTDP-4-acetamido-4,6-dideoxy-D-galactose + H+  (cytoplasm)
   Genes: ERR2221121.contigs.RAST.CDS.1840

23. DTDP-4-Dehydrorhamnose 3, 5-Epimerase (TDPDRE), EC 5.1.3.13
   dTDP-4-dehydro-6-deoxy-alpha-D-glucose(2-) → dTDP-4-dehydro-6-deoxy-L-mannose(2-)  (cytoplasm)

24. Myristoyl-lipoteichoic acid synthesis n=24 linked glucose substituted (TECA2S140)
   Myristoyllipoteichoic acid (n=24), linked, unsubstituted + 24 UDPglucose ⇌ 24 H+ + Myristoyllipoteichoic acid (n=24), linked, glucose substituted + 24 UDP  (cytoplasm)
   Genes: ERR2221121.contigs.RAST.CDS.2267

25. Palmitoyl-lipoteichoic acid synthesis n=24 linked glucose substituted (TECA2S160)
   Palmitoyllipoteichoic acid (n=24), linked, unsubstituted + 24 UDPglucose ⇌ 24 H+ + Palmitoyllipoteichoic acid (n=24), linked, glucose substituted + 24 UDP  (cytoplasm)
   Genes: ERR2221121.contigs.RAST.CDS.2267

26. Stearoyl-lipoteichoic acsd synthesis n=24 linked glucose substituted (TECA2S180)
   Stearoyllipoteichoic acid (n=24), linked, unsubstituted + 24 UDPglucose ⇌ 24 H+ + Stearoyllipoteichoic acid (n=24), linked, glucose substituted + 24 UDP  (cytoplasm)
   Genes: ERR2221121.contigs.RAST.CDS.2267

27. Anteisopentadecanoyl-lipoteichoic acid synthesis n=24 linked glucose substituted (TECA2SAI15)
   Anteisopentadecanoyllipoteichoic acid (n=24), linked, unsubstituted + 24 UDPglucose ⇌ Anteisopentadecanoyllipoteichoic acid (n=24), linked, glucose substituted + 24 H+ + 24 UDP  (cytoplasm)
   Genes: ERR2221121.contigs.RAST.CDS.2267

28. Anteisoheptadecanoyl-lipoteichoic acid synthesis n=24 linked glucose substituted (TECA2SAI17)
   Anteisoheptadecanoyllipoteichoic acid (n=24), linked, unsubstituted + 24 UDPglucose ⇌ Anteisoheptadecanoyllipoteichoic acid (n=24), linked, glucose substituted + 24 H+ + 24 UDP  (cytoplasm)
   Genes: ERR2221121.contigs.RAST.CDS.2267

29. Isotetradecanoyl-lipoteichoic acid synthesis n=24 linked glucose substituted (TECA2SI14)
   Isotetradecanoyllipoteichoic acid (n=24), linked, unsubstituted + 24 UDPglucose ⇌ 24 H+ + Isotetradecanoyllipoteichoic acid (n=24), linked, glucose substituted + 24 UDP  (cytoplasm)
   Genes: ERR2221121.contigs.RAST.CDS.2267

30. Isopentadecanoyl-lipoteichoic acid synthesis n=24 linked glucose substituted (TECA2SI15)
   Isopentadecanoyllipoteichoic acid (n=24), linked, unsubstituted + 24 UDPglucose ⇌ 24 H+ + Isopentadecanoyllipoteichoic acid (n=24), linked, glucose substituted + 24 UDP  (cytoplasm)
   Genes: ERR2221121.contigs.RAST.CDS.2267

31. Isohexadecanoyl-lipoteichoic acid synthesis n=24 linked glucose substituted (TECA2SI16)
   Isohexadecanoyllipoteichoic acid (n=24), linked, unsubstituted + 24 UDPglucose ⇌ 24 H+ + Isohexadecanoyllipoteichoic acid (n=24), linked, glucose substituted + 24 UDP  (cytoplasm)
   Genes: ERR2221121.contigs.RAST.CDS.2267

32. Isoheptadecanoyl-lipoteichoic acid synthesis n=24 linked glucose substituted (TECA2SI17)
   Isoheptadecanoyllipoteichoic acid (n=24), linked, unsubstituted + 24 UDPglucose ⇌ 24 H+ + Isoheptadecanoyllipoteichoic acid (n=24), linked, glucose substituted + 24 UDP  (cytoplasm)
   Genes: ERR2221121.contigs.RAST.CDS.2267

33. myristoyl-lipoteichoic acid synthesis (n=24), linked, N-acetylglucosamine substituted (TECA5S140), EC 2.7.8.-
   Myristoyllipoteichoic acid (n=24), linked, unsubstituted + 24 UDP-N-acetyl-alpha-D-glucosamine(2-) ⇌ 24 H+ + Myristoyllipoteichoic acid (n=24), linked, N-acetyl-D-glucosamine + 24 UDP  (cytoplasm)
   Genes: ERR2221121.contigs.RAST.CDS.1834 or ERR2221121.contigs.RAST.CDS.4634

34. palmitoyl-lipoteichoic acid synthesis (n=24), linked, N-acetylglucosamine substituted (TECA5S160), EC 2.7.8.-
   Palmitoyllipoteichoic acid (n=24), linked, unsubstituted + 24 UDP-N-acetyl-alpha-D-glucosamine(2-) ⇌ 24 H+ + Palmitoyllipoteichoic acid (n=24), linked, N-acetyl-D-glucosamine + 24 UDP  (cytoplasm)
   Genes: ERR2221121.contigs.RAST.CDS.4634 or ERR2221121.contigs.RAST.CDS.1834

35. stearoyl-lipoteichoic acid synthesis (n=24), linked, N-acetylglucosamine substituted (TECA5S180), EC 2.7.8.-
   Stearoyllipoteichoic acid (n=24), linked, unsubstituted + 24 UDP-N-acetyl-alpha-D-glucosamine(2-) ⇌ 24 H+ + Stearoyllipoteichoic acid (n=24), linked, N-acetyl-D-glucosamine + 24 UDP  (cytoplasm)
   Genes: ERR2221121.contigs.RAST.CDS.1834 or ERR2221121.contigs.RAST.CDS.4634

36. anteisopentadecanoyl-lipoteichoic acid synthesis (n=24), linked, N-acetylglucosamine substituted (TECA5SAI15), EC 2.7.8.-
   Anteisopentadecanoyllipoteichoic acid (n=24), linked, unsubstituted + 24 UDP-N-acetyl-alpha-D-glucosamine(2-) ⇌ Anteisopentadecanoyllipoteichoic acid (n=24), linked, N-acetyl-D-glucosamine + 24 H+ + 24 UDP  (cytoplasm)
   Genes: ERR2221121.contigs.RAST.CDS.4634 or ERR2221121.contigs.RAST.CDS.1834

37. anteisoheptadecanoyl-lipoteichoic acid synthesis (n=24), linked, N-acetylglucosamine substituted (TECA5SAI17), EC 2.7.8.-
   Anteisoheptadecanoyllipoteichoic acid (n=24), linked, unsubstituted + 24 UDP-N-acetyl-alpha-D-glucosamine(2-) ⇌ Anteisoheptadecanoyllipoteichoic acid (n=24), linked, N-acetyl-D-glucosamine + 24 H+ + 24 UDP  (cytoplasm)
   Genes: ERR2221121.contigs.RAST.CDS.4634 or ERR2221121.contigs.RAST.CDS.1834

38. isotetradecanoyl-lipoteichoic acid synthesis (n=24), linked, N-acetylglucosamine substituted (TECA5SI14), EC 2.7.8.-
   Isotetradecanoyllipoteichoic acid (n=24), linked, unsubstituted + 24 UDP-N-acetyl-alpha-D-glucosamine(2-) ⇌ 24 H+ + Isotetradecanoyllipoteichoic acid (n=24), linked, N-acetyl-D-glucosamine + 24 UDP  (cytoplasm)
   Genes: ERR2221121.contigs.RAST.CDS.1834 or ERR2221121.contigs.RAST.CDS.4634

39. isopentadecanoyl-lipoteichoic acid synthesis (n=24), linked, N-acetylglucosamine substituted (TECA5SI15), EC 2.7.8.-
   Isopentadecanoyllipoteichoic acid (n=24), linked, unsubstituted + 24 UDP-N-acetyl-alpha-D-glucosamine(2-) ⇌ 24 H+ + Isopentadecanoyllipoteichoic acid (n=24), linked, N-acetyl-D-glucosamine + 24 UDP  (cytoplasm)
   Genes: ERR2221121.contigs.RAST.CDS.4634 or ERR2221121.contigs.RAST.CDS.1834

40. isohexadecanoyl-lipoteichoic acid synthesis (n=24), linked, N-acetylglucosamine substituted (TECA5SI16), EC 2.7.8.-
   Isohexadecanoyllipoteichoic acid (n=24), linked, unsubstituted + 24 UDP-N-acetyl-alpha-D-glucosamine(2-) ⇌ 24 H+ + Isohexadecanoyllipoteichoic acid (n=24), linked, N-acetyl-D-glucosamine + 24 UDP  (cytoplasm)
   Genes: ERR2221121.contigs.RAST.CDS.1834 or ERR2221121.contigs.RAST.CDS.4634

41. isoheptadecanoyl-lipoteichoic acid synthesis (n=24), linked, N-acetylglucosamine substituted (TECA5SI17), EC 2.7.8.-
   Isoheptadecanoyllipoteichoic acid (n=24), linked, unsubstituted + 24 UDP-N-acetyl-alpha-D-glucosamine(2-) ⇌ 24 H+ + Isoheptadecanoyllipoteichoic acid (n=24), linked, N-acetyl-D-glucosamine + 24 UDP  (cytoplasm)
   Genes: ERR2221121.contigs.RAST.CDS.1834 or ERR2221121.contigs.RAST.CDS.4634

42. UDP-N-acetylenolpyruvoylglucosamine reductase (UAPGR), EC 1.1.1.158
   H+ + NADPH + UDP-N-acetyl-3-O-(1-carboxyvinyl)-D-glucosamine → NADP+ + UDP-N-acetylmuramate  (cytoplasm)
   Genes: ERR2221121.contigs.RAST.CDS.326

43. UDP-N-acetylmuramoyl-L-alanine synthetase (UAMAS), EC 6.3.2.8
   L-alanine + ATP + UDP-N-acetylmuramate → ADP + H+ + phosphate + UDP-N-acetylmuramoyl-L-alanine  (cytoplasm)
   Genes: ERR2221121.contigs.RAST.CDS.1943

44. UDP-N-acetylmuramoyl-L-alanyl-D-glutamate synthetase (UAMAGS), EC 6.3.2.9
   ATP + D-Glutamate + UDP-N-acetylmuramoyl-L-alanine → ADP + H+ + phosphate + UDP-N-acetylmuramoyl-L-alanyl-D-glutamate  (cytoplasm)
   Genes: ERR2221121.contigs.RAST.CDS.1940

45. UDP-N-acetylmuramoyl-L-alanyl-D-glutamyl-meso-2,6-diaminopimelate synthetase (UAAGDS), EC 6.3.2.13
   meso-2,6-Diaminoheptanedioate + ATP + UDP-N-acetylmuramoyl-L-alanyl-D-glutamate → ADP + H+ + phosphate + UDP-N-acetylmuramoyl-L-alanyl-D-gamma-glutamyl-meso-2,6-diaminopimelate  (cytoplasm)
   Genes: ERR2221121.contigs.RAST.CDS.1937

46. UDP-N-acetylmuramoyl-L-alanyl-D-glutamyl-meso-2,6-diaminopimeloyl-D-alanyl-D-alanine synthetase (UGMDDS), EC 6.3.2.15
   D-Alanyl-D-alanine + ATP + UDP-N-acetylmuramoyl-L-alanyl-D-gamma-glutamyl-meso-2,6-diaminopimelate → ADP + H+ + phosphate + UDP-N-acetylmuramoyl-L-alanyl-D-glutamyl-meso-2,6-diaminopimeloyl-D-alanyl-D-alanine  (cytoplasm)

47. Undecaprenyl diphosphate synthase (UDCPDPS), EC 2.5.1.31
   Farnesyl diphosphate + 8 Isopentenyl diphosphate → 8 Diphosphate + Undecaprenyl diphosphate  (cytoplasm)
   Genes: ERR2221121.contigs.RAST.CDS.2043